Betaine biosynthesis via choline pathway in Shewanella livingstonensis

Class: Amine and polyamine biosynthesis. Proteins placed by automatic annotation (unreviewed entries).

Sub-pathway: betaine aldehyde from choline (cytochrome c reductase route)
Step 1 of 1: choline dehydrogenase (EC 1.1.99.1). Genes: betA (EGC82_11800, A0A3G8M0E3)
  choline + A = betaine aldehyde + AH2 [RHEA:17433]

Not placed at a step:
Other members. Genes: betI (EGC82_11790, A0A3G8LW57)
